DNA damage response > DNA damage sensing and signalling
Schrenkiella parvula, MapMan bin assignment (PLAZA 5.0)

Identifier: 14.1
Parent bin: DNA damage response
Child terms with annotated genes: DNA damage response > DNA damage sensing and signalling > DNA double-strand break response kinase (ATM) (1); DNA damage response > DNA damage sensing and signalling > DNA damage response regulator (SOG1) (1); DNA damage response > DNA damage sensing and signalling > DNA damage checkpoint activation (7)

DNA damage response > DNA damage sensing and signalling > DNA double-strand break response kinase (ATM) (1):
Sp5g13840

DNA damage response > DNA damage sensing and signalling > DNA damage response regulator (SOG1) (1):
Sp1g22630

DNA damage response > DNA damage sensing and signalling > DNA damage checkpoint activation (7):
- Sp2g10500
- Sp2g30560
- Sp5g32500
- Sp3g04310
- Sp4g00080
- Sp1g39080
- Sp7g16350
